Target: Eif4e1b
Organism: Mus musculus (translated from human by orthology)
Identifier: Q3UTA9
Protein name: Eukaryotic translation initiation factor 4E type 1B

Regulation collected from pathway and interaction resources:
1. Eif4ebp1 (Eukaryotic translation initiation factor 4E-binding protein 1) inhibits Eif4e1b [HINT, HuRI, IntAct, Wang; PMID 33961781, 32296183]
2. Signalling regulators without a cited paper, each activates Eif4e1b: Mknk2 [Wang]